Flp/Tad pili in Desulfomicrobium baculatum DSM 4028

Genome GCF_000023225.1 (Thermodesulfobacteriota); 1 of 12 orthologous groups present.

- TadD, Flp/Tad pilus assembly pilotin TadD, contains TPR repeats (COG5010): DBAC_RS09325 (WP_167320929.1, 535 aa), DBAC_RS12890 (WP_015774745.1, 786 aa), DBAC_RS16245 (WP_015775411.1, 350 aa)
Not found in this genome: CpaA (COG4960), CpaB (COG3745), CpaC (COG4964), CpaE (COG4963), CpaF (COG4962), Flp (COG3847), RcpB (COG6008), TadB (COG4965), TadC (COG2064), TadE (COG4961), TadF (COG6007)
